Pathway: Protein processing in endoplasmic reticulum - Rivularia sp. PCC 7116
KEGG pathway riv04141
Organism: Rivularia sp. PCC 7116 (Prokaryotes > Bacteria > Cyanobacteriota > Rivularia)
The steps and any description are KEGG's general ones. This genome's genes are matched to them by orthology.
Class: Genetic Information Processing > Folding, sorting and degradation

## Genes
  Riv7116_1555: molecular chaperone of HSP90 family [K04079]
  Riv7116_3016: molecular chaperone (small heat shock protein) [K13993]
  Riv7116_3801: molecular chaperone (small heat shock protein) [K13993]
  Riv7116_4014: molecular chaperone (small heat shock protein) [K13993]
  Riv7116_5372: molecular chaperone (small heat shock protein) [K13993]
